A KEGG organism pathway
Organism: Ligilactobacillus acidipiscis (Prokaryotes > Bacteria > Bacilli > Ligilactobacillus)
Genes are placed on KEGG's reference pathway by orthology. The organism may not use every step.

Reactions:
- 5-Amino-6-(5'-phospho-D-ribitylamino)uracil => 5-Amino-6-(1-D-ribitylamino)uracil. 5-Amino-6-(5'-phospho-D-ribitylamino)uracil + H2O <=> 5-Amino-6-(1-D-ribitylamino)uracil + Orthophosphate (R07280, EC 3.1.3.104). Catalysed by 5-amino-6-(5-phospho-D-ribitylamino)uracil phosphatase: LAC1533_1281.
- Riboflavin => FMN. ATP + Riboflavin <=> ADP + FMN (R00549, EC 2.7.1.26). Catalysed by riboflavin kinase / FMN adenylyltransferase: LAC1533_1062, LAC1533_0184.
- FMN => FAD. ATP + FMN <=> Diphosphate + FAD (R00161, EC 2.7.7.2). Catalysed by riboflavin kinase / FMN adenylyltransferase: LAC1533_1062, LAC1533_0184.
- FMN => Reduced FMN. Reduced FMN + NADP+ <=> FMN + NADPH + H+ (R05706, EC 1.5.1.38). Catalysed by FMN reductase (NADPH): LAC1533_1101.
- Dimethylallyl diphosphate => Dimethylallyl phosphate. Dimethylallyl diphosphate + H2O <=> Dimethylallyl phosphate + Orthophosphate (R12896, EC 3.6.1.-). Catalysed by ADP-ribose diphosphatase: LAC1533_1374.

Name of this pathway: Riboflavin metabolism - Ligilactobacillus acidipiscis
KEGG pathway laca00740
Class: Metabolism > Metabolism of cofactors and vitamins
